Organism: Billgrantia gudaonensis. Proteins placed by automatic annotation (unreviewed entries).

Member: preQ1 synthase (EC 1.7.1.13). Genes: queF (SAMN04487954_101157, A0A1G8MXT9)
  7-aminomethyl-7-carbaguanine + 2 NADP(+) = 7-cyano-7-carbaguanine + 2 NADPH + 3 H(+) [RHEA:13409]
Member: tRNA-guanosine(34) preQ1 transglycosylase (EC 2.4.2.29). Genes: tgt (SAMN04487954_11359, A0A1G9A806)
  7-aminomethyl-7-carbaguanine + guanosine(34) in tRNA = 7-aminomethyl-7-carbaguanosine(34) in tRNA + guanine [RHEA:24104]
Member: S-adenosylmethionine:tRNA ribosyltransferase-isomerase (EC 2.4.99.17). Genes: queA (SAMN04487954_11358, A0A1G9A5Y3)
  7-aminomethyl-7-carbaguanosine(34) in tRNA + S-adenosyl-L-methionine = epoxyqueuosine(34) in tRNA + adenine + L-methionine + 2 H(+) [RHEA:32155]
Member: epoxyqueuosine reductase (EC 1.17.99.6). Genes: queG (SAMN04487954_11445, A0A1G9ANS1)
  epoxyqueuosine(34) in tRNA + AH2 = queuosine(34) in tRNA + A + H2O [RHEA:32159]

Pathway: tRNA-queuosine biosynthesis (trna modification) in Billgrantia gudaonensis.
